Tricarboxylic acid cycle in Roseimaritima ulvae

Class: Carbohydrate metabolism. Proteins placed by automatic annotation (unreviewed entries).

Sub-pathway: (S)-malate from fumarate
Step 1 of 1: fumarate hydratase (EC 4.2.1.2). Genes: fumC (UC8_35950, A0A5B9R4Z8)
  (S)-malate = fumarate + H2O [RHEA:12460]

Sub-pathway: isocitrate from oxaloacetate
Step 1 of 2: citrate synthase (unknown stereospecificity) (EC 2.3.3.16); citrate (Si)-synthase (EC 2.3.3.1). Genes: gltA2 (UC8_36540, A0A5B9QRH2)
  oxaloacetate + acetyl-CoA + H2O = citrate + CoA + H(+) [RHEA:16845]
Step 2 of 2: aconitate hydratase (EC 4.2.1.3); 2-methylisocitrate dehydratase (EC 4.2.1.99). Genes: acn (UC8_02410, A0A5B9QL88)
  citrate = D-threo-isocitrate [RHEA:10336]
  (2S,3R)-3-hydroxybutane-1,2,3-tricarboxylate = 2-methyl-cis-aconitate + H2O [RHEA:17941]

Sub-pathway: succinate from succinyl-CoA (ligase route)
Step 1 of 1: succinate--CoA ligase (ADP-forming) (EC 6.2.1.5); succinate--CoA ligase (GDP-forming) (EC 6.2.1.4). Genes: sucC (UC8_45790, A0A5B9QXC9), sucD_3 (UC8_45800, A0A5B9QXK1)
  succinate + ATP + CoA = succinyl-CoA + ADP + phosphate [RHEA:17661]
  GTP + succinate + CoA = succinyl-CoA + GDP + phosphate [RHEA:22120]
